Organism: Manihot esculenta
Source: MapMan bin assignment (MapMan store resource 540)

Genes assigned to this bin (1):
- LOC110619794 (uncharacterized LOC110619794)

MapMan bin: Protein biosynthesis > organelle machinery > mitochondrial ribosome biogenesis > small ribosomal subunit proteome > component uS19m
Identifier: 17.6.1.3.18
Parent bin: Protein biosynthesis > organelle machinery > mitochondrial ribosome biogenesis > small ribosomal subunit proteome
